Gluconeogenesis in Atribacter laminatus

Class: Carbohydrate biosynthesis. Proteins placed by automatic annotation (unreviewed entries).

Member: triose-phosphate isomerase (EC 5.3.1.1). Genes: tpiA (RT761_02468, A0A7T1ANM3), pgk/tpi (RT761_00621, A0A7T1F1X2)
  D-glyceraldehyde 3-phosphate = dihydroxyacetone phosphate [RHEA:18585]
Member: phosphoenolpyruvate carboxykinase (ATP) (EC 4.1.1.49). Genes: pckA (RT761_01977, A0A7T1AMR4)
  oxaloacetate + ATP = phosphoenolpyruvate + ADP + CO2 [RHEA:18617]
